Pathway: Glycolysis / Gluconeogenesis - Fretibacter rubidus
KEGG pathway frb00010
Organism: Fretibacter rubidus (Prokaryotes > Bacteria > Alphaproteobacteria > Fretibacter)
Projected from a reference pathway through KEGG orthologs, so not all of it need apply to this organism.
Only part of this genome's gene assignments is listed here.
Class: Metabolism > Carbohydrate metabolism

Glycolysis, core module involving three-carbon compounds (module M00002, complete in this genome)
Step 1: Glycerone phosphate <=> D-Glyceraldehyde 3-phosphate. D-Glyceraldehyde 3-phosphate <=> Glycerone phosphate (R01015, EC 5.3.1.1). Catalysed by triosephosphate isomerase (TIM): tpiA (AB6B37_06105).
Step 2: D-Glyceraldehyde 3-phosphate <=> 3-Phospho-D-glyceroyl phosphate. D-Glyceraldehyde 3-phosphate + Orthophosphate + NAD+ <=> 3-Phospho-D-glyceroyl phosphate + NADH + H+ (R01061, EC 1.2.1.12). Catalysed by glyceraldehyde 3-phosphate dehydrogenase (phosphorylating): gap (AB6B37_10750), gap (AB6B37_11480).
Step 3: 3-Phospho-D-glyceroyl phosphate <=> 3-Phospho-D-glycerate. ATP + 3-Phospho-D-glycerate <=> ADP + 3-Phospho-D-glyceroyl phosphate (R01512, EC 2.7.2.3). Catalysed by phosphoglycerate kinase: pgk (AB6B37_10745).
Step 4: 3-Phospho-D-glycerate <=> 2-Phospho-D-glycerate. 2-Phospho-D-glycerate <=> 3-Phospho-D-glycerate (R01518, EC 5.4.2.11). Catalysed by 2,3-bisphosphoglycerate-dependent phosphoglycerate mutase: gpmA (AB6B37_01215).
Step 5: 2-Phospho-D-glycerate <=> Phosphoenolpyruvate. 2-Phospho-D-glycerate <=> Phosphoenolpyruvate + H2O (R00658, EC 4.2.1.11). Catalysed by enolase 1/2/3: eno (AB6B37_04770).
Step 6: Phosphoenolpyruvate => Pyruvate. ATP + Pyruvate <=> ADP + Phosphoenolpyruvate (R00200, EC 2.7.1.40). Catalysed by pyruvate kinase: pyk (AB6B37_10630).

Pyruvate oxidation, pyruvate => acetyl-CoA (module M00307, complete in this genome)
Step 1: Pyruvate + Thiamin diphosphate => 2-(alpha-Hydroxyethyl)thiamine diphosphate. Pyruvate + Thiamin diphosphate <=> 2-(alpha-Hydroxyethyl)thiamine diphosphate + CO2 (R00014, EC 1.2.4.1). Catalysed by pyruvate dehydrogenase E1 component subunit alpha: pdhA (AB6B37_04790); pyruvate dehydrogenase E1 component subunit beta: AB6B37_04805.
Step 2: 2-(alpha-Hydroxyethyl)thiamine diphosphate + Enzyme N6-(lipoyl)lysine <=> [Dihydrolipoyllysine-residue acetyltransferase] S-acetyldihydrolipoyllysine + Thiamin diphosphate (R03270, EC 1.2.4.1). Catalysed by pyruvate dehydrogenase E1 component subunit alpha: pdhA; pyruvate dehydrogenase E1 component subunit beta: AB6B37_04805.
Step 3: [Dihydrolipoyllysine-residue acetyltransferase] S-acetyldihydrolipoyllysine <=> Acetyl-CoA + Enzyme N6-(dihydrolipoyl)lysine. Acetyl-CoA + Enzyme N6-(dihydrolipoyl)lysine <=> CoA + [Dihydrolipoyllysine-residue acetyltransferase] S-acetyldihydrolipoyllysine (R02569, EC 2.3.1.12). Catalysed by pyruvate dehydrogenase E2 component (dihydrolipoyllysine-residue acetyltransferase): AB6B37_04815.
* Alternative to steps 1-3: Pyruvate => Acetyl-CoA. Pyruvate + CoA + NAD+ <=> Acetyl-CoA + CO2 + NADH + H+ (R00209, EC 1.2.1.104). Catalysed by pyruvate dehydrogenase E1 component subunit alpha: pdhA; pyruvate dehydrogenase E1 component subunit beta: AB6B37_04805; dihydrolipoyl dehydrogenase: lpdA (AB6B37_00200), lpdA (AB6B37_04825); pyruvate dehydrogenase E2 component (dihydrolipoyllysine-residue acetyltransferase): AB6B37_04815.
Step 4: Enzyme N6-(dihydrolipoyl)lysine <=> Enzyme N6-(lipoyl)lysine. Enzyme N6-(dihydrolipoyl)lysine + NAD+ <=> Enzyme N6-(lipoyl)lysine + NADH + H+ (R07618, EC 1.8.1.4). Catalysed by dihydrolipoyl dehydrogenase: lpdA.

Further reactions
* alpha-D-Glucose 6-phosphate <=> D-Fructose 6-phosphate (R13199, EC 5.3.1.9). Catalysed by glucose-6-phosphate isomerase: pgi (AB6B37_01685).
* D-Fructose 1,6-bisphosphate => D-Fructose 6-phosphate. D-Fructose 1,6-bisphosphate + H2O <=> D-Fructose 6-phosphate + Orthophosphate (R00762, EC 3.1.3.11). Catalysed by fructose-1,6-bisphosphatase II / sedoheptulose-1,7-bisphosphatase: glpX (AB6B37_04665).
* alpha-D-Glucose 6-phosphate <=> beta-D-Glucose 6-phosphate (R02739, EC 5.3.1.9). Catalysed by glucose-6-phosphate isomerase: pgi.
* alpha-D-Glucose 6-phosphate <=> beta-D-Fructose 6-phosphate (R02740, EC 5.3.1.9). Catalysed by glucose-6-phosphate isomerase: pgi.
* Pyruvate <=> Phosphoenolpyruvate. ATP + Pyruvate + Orthophosphate <=> AMP + Phosphoenolpyruvate + Diphosphate (R00206, EC 2.7.9.1). Catalysed by pyruvate, orthophosphate dikinase: ppdK (AB6B37_00765).
* Acetate => Acetyl-CoA. ATP + Acetate + CoA <=> AMP + Diphosphate + Acetyl-CoA (R00235, EC 6.2.1.1). Catalysed by acetyl-CoA synthetase: acs (AB6B37_11125).
* Ethanol <=> Acetaldehyde. Ethanol + NAD+ <=> Acetaldehyde + NADH + H+ (R00754, EC 1.1.1.1). Catalysed by S-(hydroxymethyl)glutathione dehydrogenase / alcohol dehydrogenase: AB6B37_02390, AB6B37_07280.

Modules complete in this genome
* Glycolysis, core module involving three-carbon compounds (M00002)
* Pyruvate oxidation, pyruvate => acetyl-CoA (M00307)
